tRNA processing

Organism: Gallus gallus
Source: Reactome R-GGA-72306; GO: tRNA processing (GO:0008033)

Inferred computationally, by protein orthology, from the curated human pathway; names of forms and residue numbers follow that pathway's proteins.

References, PMID: 26016801, 24315934, 21910628, 20810645, 24898039, 24917879, 24490730, 7759547

Part of: Metabolism of RNA
Child pathways:
- tRNA modification in the mitochondrion
- tRNA modification in the nucleus and cytosol

Genes (sub-pathways included) (2): QNG1, YRDC